LTA4H
Organism: Homo sapiens
Evidence: text mining, prediction, high-throughput screens or automatic expansion of pathway diagrams; not curated as such by hand
Identifier: P09960
Protein name: Leukotriene A-4 hydrolase

Text-mined or predicted regulation:
- PRKCB (Protein kinase C beta type) acts on LTA4H [NetworKIN; PMID 17570479]
- Transcription factors without a cited paper, each regulates transcription of LTA4H: AR, CEBPA, EGR1, ETS1, FOS, FOXA1, FOXP1, GATA2, GATA3, STAT1, TAL1, TFAP2C [PAZAR, DoRothEA confidence D]; BDP1, EP300, GTF2B, POLR3A, SIX5, TBP [ENCODE-proximal]; CTCF [ARACNe-GTEx, PAZAR, DoRothEA confidence D]; ZNF263 [ENCODE-proximal, PAZAR, DoRothEA confidence D]